A KEGG organism pathway
Organism: Puccinia graminis (Eukaryotes > Fungi > Basidiomycetes > Pucciniomycetes)
Derived from the reference map by orthology, which does not show that the pathway is active here.

Genes:
PGTG_03133: hypothetical protein [K01539; EC 7.2.2.13]
PGTG_07710: hypothetical protein [K10352]
PGTG_03178: capping protein (actin filament) muscle Z-line, beta [K10365]
PGTG_14903: enolase [K01689; EC 4.2.1.11]
PGTG_02391: AMP deaminase [K01490; EC 3.5.4.6]

This pathway is Cytoskeleton in muscle cells - Puccinia graminis.
KEGG pathway pgr04820
Class: Cellular Processes > Cell motility
